D-alanine biosynthesis in Photobacterium aphoticum

Class: Amino-acid biosynthesis. Proteins placed by automatic annotation (unreviewed entries).

Sub-pathway: D-alanine from L-alanine
Step 1 of 1: alanine racemase (EC 5.1.1.1). Genes: alr (ABT58_15955, A0A0J1GJJ4)
  L-alanine = D-alanine [RHEA:20249]
